Two-component system - Prauserella marina
KEGG pathway pmad02020
Organism: Prauserella marina (Prokaryotes > Bacteria > Actinomycetota > Prauserella)
Genes are placed on KEGG's reference pathway by orthology. The organism may not use every step.
Class: Environmental Information Processing > Signal transduction

Interactions and regulation (reference wiring, genes placed by orthology):
Key: -> activation, -| inhibition, => induced expression, =| repressed expression, --- binding, -+- dissociation, ..> indirect effect, -/- lost interaction, ... state change.
BAY61_14675 [narL] => BAY61_15225 [narG]; BAY61_15220 [narH]; BAY61_15215 [narJ]; BAY61_15210 [narI]
Orthophosphate is linked to BAY61_01905 [senX3] (relation type not given)
BAY61_01905 [senX3] -> BAY61_01910 [regX3] (phosphorylation)
BAY61_01910 [regX3] => BAY61_30370 [pstS]; BAY61_01905 [senX3]
Potassium cation -> BAY61_06675 [kdpD]
BAY61_06675 [kdpD] -> BAY61_06680 [kdpE] (phosphorylation)
BAY61_06680 [kdpE] => BAY61_06660 [kdpA]; BAY61_06665 [kdpB]; BAY61_06670 [kdpC]
BAY61_02705 [desK]/BAY61_05345 [desK]/BAY61_05660 [desK] -> BAY61_02710 [desR] group (BAY61_02710 [desR], BAY61_05350 [desR], BAY61_05655 [desR], BAY61_14645 [desR], BAY61_22015 [desR]) (phosphorylation)
BAY61_27415 [mprB] -> BAY61_27420 [mprA] (phosphorylation)
BAY61_27420 [mprA] => BAY61_05645 [pepD]/BAY61_27400 [pepD]
CO is linked to BAY61_00660 [devS]/BAY61_17460 [devS]/BAY61_17480 [devS] (relation type not given)
BAY61_00660 [devS]/BAY61_17460 [devS]/BAY61_17480 [devS] -> BAY61_00675 [devR]/BAY61_17465 [devR]/BAY61_17475 [devR] (phosphorylation)
Nitric oxide is linked to BAY61_00660 [devS]/BAY61_17460 [devS]/BAY61_17480 [devS] (relation type not given)
BAY61_26160 [mtrB] -> BAY61_26165 [mtrA] (phosphorylation)
BAY61_26165 [mtrA] => BAY61_00005 [dnaA]
BAY61_06900 [glnD] -> BAY61_06895 [glnB]
Oxygen is linked to BAY61_14210 [fixL] (relation type not given)

Genes:
BAY61_22595: hypothetical protein [K07657]
BAY61_08800: alkaline phosphatase [K01113; EC 3.1.3.1]
BAY61_01905: two-component sensor histidine kinase [K07768; EC 2.7.13.3]
BAY61_01910: DNA-binding response regulator [K07776]
BAY61_30370: phosphate ABC transporter substrate-binding protein PstS [K02040]
BAY61_04110: serine protease [K04771; EC 3.4.21.107]
BAY61_07035: RNA polymerase subunit sigma-70 [K02405]
BAY61_06675: histidine kinase [K07646; EC 2.7.13.3]
BAY61_06680: DNA-binding response regulator [K07667]
BAY61_06660: K+-transporting ATPase subunit A [K01546]
BAY61_06665: K+-transporting ATPase subunit B [K01547; EC 7.2.2.6]
BAY61_06670: K+-transporting ATPase subunit C [K01548]
BAY61_06970: transporter [K07793]
BAY61_30470: tripartite tricarboxylate transporter TctA [K07793]
BAY61_06965: hypothetical protein [K07794]
BAY61_30475: hypothetical protein [K07794]
BAY61_06960: hypothetical protein [K07795]
BAY61_30480: C4-dicarboxylate ABC transporter substrate-binding protein [K07795]
BAY61_19690: cytochrome-c oxidase [K02259; EC 1.17.99.9]
BAY61_27415: two-component sensor histidine kinase [K07653; EC 2.7.13.3]
BAY61_27420: DNA-binding response regulator [K07669]
BAY61_05645: peptidase S1 [K08372; EC 3.4.21.-]
BAY61_27400: protease [K08372; EC 3.4.21.-]
BAY61_26160: two-component sensor histidine kinase [K07654; EC 2.7.13.3]
BAY61_26165: DNA-binding response regulator [K07670]
BAY61_00005: chromosomal replication initiation protein DnaA [K02313]
BAY61_12440: iron-binding protein [K11601]
BAY61_12435: ABC transporter [K11603; EC 7.2.2.5]
BAY61_12430: hypothetical protein [K11602]
BAY61_00310: malyl-CoA thiolesterase [K01644; EC 4.1.3.34]
BAY61_22680: aldolase [K01644; EC 4.1.3.34]
BAY61_26010: malate dehydrogenase [K00027; EC 1.1.1.38]
BAY61_28055: malate dehydrogenase [K00027; EC 1.1.1.38]
BAY61_02365: GDP-mannose dehydrogenase [K00066; EC 1.1.1.132]
BAY61_14675: LuxR family transcriptional regulator [K07684]
BAY61_15225: nitrate reductase subunit alpha [K00370; EC 1.7.5.1, 1.7.99.-]
BAY61_15220: nitrate reductase subunit beta [K00371; EC 1.7.5.1, 1.7.99.-]
BAY61_15210: respiratory nitrate reductase subunit gamma [K00374; EC 1.7.5.1, 1.7.99.-]
BAY61_15215: nitrate reductase molybdenum cofactor assembly chaperone [K00373]
BAY61_28500: histidine kinase [K07675; EC 2.7.13.3]
BAY61_02705: hypothetical protein [K07778; EC 2.7.13.3]
BAY61_05345: histidine kinase [K07778; EC 2.7.13.3]
BAY61_05660: two-component sensor histidine kinase [K07778; EC 2.7.13.3]
BAY61_02710: DNA-binding response regulator [K07693]
BAY61_05350: DNA-binding response regulator [K07693]
BAY61_05655: DNA-binding response regulator [K07693]
BAY61_14645: hypothetical protein [K07693]
BAY61_22015: DNA-binding response regulator [K07693]
BAY61_00660: histidine kinase [K07682; EC 2.7.13.3]
BAY61_17460: hypothetical protein [K07682; EC 2.7.13.3]
BAY61_17480: histidine kinase [K07682; EC 2.7.13.3]
BAY61_00675: DNA-binding response regulator [K07695]
BAY61_17465: DNA-binding response regulator [K07695]
BAY61_17475: DNA-binding response regulator [K07695]
BAY61_18175: secretion system protein E [K02283; EC 7.4.2.8]
BAY61_29095: ATPase [K02283; EC 7.4.2.8]
BAY61_18170: pilus assembly protein TadB [K12510]
BAY61_29090: hypothetical protein [K12510]
BAY61_18165: pilus assembly protein TadB [K12511]
BAY61_29085: hypothetical protein [K12511]
BAY61_06900: [protein-PII] uridylyltransferase [K00990; EC 2.7.7.59]
BAY61_06895: transcriptional regulator [K04751]
BAY61_04650: type I glutamate--ammonia ligase [K01915; EC 6.3.1.2]
BAY61_04685: type I glutamate--ammonia ligase [K01915; EC 6.3.1.2]
BAY61_09245: glutamine synthetase [K01915; EC 6.3.1.2]
BAY61_11135: glutamine synthetase [K01915; EC 6.3.1.2]
BAY61_11005: acetyl-CoA acetyltransferase [K00626; EC 2.3.1.9]
BAY61_13230: acetyl-CoA acetyltransferase [K00626; EC 2.3.1.9]
BAY61_15185: acetyl-CoA acetyltransferase [K00626; EC 2.3.1.9]
BAY61_16040: transporter [K00626; EC 2.3.1.9]
BAY61_16095: acetyl-CoA acetyltransferase [K00626; EC 2.3.1.9]
BAY61_16115: acetyl-CoA acetyltransferase [K00626; EC 2.3.1.9]
BAY61_16230: acetyl-CoA acetyltransferase [K00626; EC 2.3.1.9]
BAY61_17775: acetyl-CoA acetyltransferase [K00626; EC 2.3.1.9]
BAY61_18485: acetyl-CoA acetyltransferase [K00626; EC 2.3.1.9]
BAY61_19430: acetyl-CoA acetyltransferase [K00626; EC 2.3.1.9]
BAY61_24415: acetyl-CoA acetyltransferase [K00626; EC 2.3.1.9]
BAY61_25780: acetyl-CoA acetyltransferase [K00626; EC 2.3.1.9]
BAY61_26720: acetyl-CoA acetyltransferase [K00626; EC 2.3.1.9]
BAY61_31125: acetyl-CoA acetyltransferase [K00626; EC 2.3.1.9]
BAY61_31225: acetyl-CoA acetyltransferase [K00626; EC 2.3.1.9]
BAY61_21400: C4-dicarboxylate transporter DctA [K11103]
BAY61_11470: hypothetical protein [K11688]
BAY61_18475: C4-dicarboxylate ABC transporter substrate-binding protein [K11688]
BAY61_18770: tRNA modification GTPase [K11688]
BAY61_20075: hypothetical protein [K11688]
BAY61_24770: hypothetical protein [K11688]
BAY61_11475: hypothetical protein [K11689]
BAY61_18780: C4-dicarboxylate ABC transporter permease [K11689]
BAY61_24760: hypothetical protein [K11689]
BAY61_11480: C4-dicarboxylate ABC transporter permease [K11690]
BAY61_18465: C4-dicarboxylate ABC transporter permease [K11690]
BAY61_18775: C4-dicarboxylate ABC transporter permease [K11690]
BAY61_20065: hypothetical protein [K11690]
BAY61_24765: hypothetical protein [K11690]
BAY61_14210: PAS domain-containing sensor histidine kinase [K14986; EC 2.7.13.3]
BAY61_21740: hypothetical protein [K10914]
BAY61_29215: Crp/Fnr family transcriptional regulator [K10914]
BAY61_08190: glucose dehydrogenase [K08738]
BAY61_12160: glucose dehydrogenase [K08738]
BAY61_19220: sugar-binding protein [K08738]
BAY61_00645: cytochrome BD ubiquinol oxidase subunit I [K00425; EC 7.1.1.7]
BAY61_00650: cytochrome d ubiquinol oxidase subunit II [K00426; EC 7.1.1.7]
BAY61_04445: protein tyrosine phosphatase [K25307; EC 3.1.3.48]
BAY61_16335: hypothetical protein [K25307; EC 3.1.3.48]
